Protein pupylation in Streptomyces spinoverrucosus

Class: Protein modification. Proteins placed by automatic annotation (unreviewed entries).

Other members. Genes: pafA (SSP24_21290, A0A4Y3VC72)
